Organism: Arabidopsis lyrata
Source: PlantRegMap
Method: promoter scan with the factor's binding motif, no further support

Genes with the motif in their promoter (369):
897340, 487073, 923023, 484768, 945375, 897265, 932118, 920243, 933499, 483405, 932772, 905914, 946645, 906196, 905145, 486019, 930012, 315930, 888012, 483125, 900138, 494331, 330375, 922812, 900887,
949269, 888011, 944521, 887358, 493257, 940321, 905572, 949750, 937091, 476859, 914068, 487711, 948377, 904239, 470588, 488152, 938442, 323394, 939832, 920367, 346989, 475115, 473000, 490858, 475841,
926031, 474560, 485476, 495349, 935763, 494262, 952329, 909031, 487074, 925855, 919336, 481178, 904089, 922128, 925143, 943775, 484071, 921527, 933643, 890655, 335550, 490068, 937677, 483709, 950700,
474667, 331373, 495205, 327720, 494297, 936002, 471317, 950261, 932794, 315086, 945424, 891516, 933646, 929654, 901220, 484242, 351250, 915946, 901845, 485206, 471225, 493940, 313265, 330612, 484254,
485198, 483346, 324042, 935920, 481599, 891979, 909475, 887923, 485995, 949890, 476111, 333357, 896158, 945698, 952640, 482334, 494151, 478647, 912871, 481009, 335432, 484127, 891646, 897583, 489082,
321760, 925806, 482603, 947269, 918617, 933542, 930885, 493944, 952033, 479190, 336805, 932446, 929549, 936587, 477497, 933309, 944141, 483124, 489756, 935473, 319526, 311603, 940604, 472428, 903959,
916864, 485308, 940081, 891073, 481921, 311569, 900097, 495658, 483572, 948213, 471510, 481444, 939512, 494340, 944327, 906871, 945887, 932625, 474878, 488312, 912913, 473203, 497255, 497463, 326378,
944602, 321881, 907131, 491999, 492300, 944037, 316796, 496228, 473817, 947659, 912807, 482274, 940608, 926419, 492500, 906916, 474121, 494277, 333518, 331130, 475805, 944324, 940609, 925144, 344248,
485216, 483710, 485130, 897877, 923930, 938873, 476750, 918394, 473311, 894641, 947866, 483894, 323952, 479261, 473471, 488768, 476099, 313173, 319845, 906417, 480538, 928476, 924292, 482026, 329738,
949924, 481078, 945436, 932290, 917103, 938226, 358009, 336919, 913634, 943073, 479101, 949026, 490893, 950603, 946315, 950681, 946973, 493790, 950227, 895931, 473402, 474807, 479030, 480003, 916527,
922355, 470606, 895170, 487072, 928475, 476586, 943163, 347530, 949083, 914583, 907825, 331566, 887596, 937179, 475877, 484717, 948206, 905988, 927953, 942500, 490814, 490714, 948577, 916715, 948401,
323324, 891874, 944516, 314253, 484044, 934210, 490178, 951353, 495963, 492552, 937090, 317967, 937676, 493828, 328326, 932919, 484394, 936852, 320700, 477741, 903256, 944174, 929377, 927952, 493651,
480731, 470473, 484895, 947489, 484283, 472509, 481271, 949166, 921335, 931973, 915597, 951015, 472436, 915342, 921071, 932920, 355334, 915061, 477208, 910917, 938727, 484112, 491942, 923506, 940275,
483960, 494326, 474796, 901566, 492725, 943722, 496002, 921175, 938800, 473326, 475660, 343089, 952636, 946485, 946057, 908965, 915672, 333399, 922049, 909839, 939304, 336372, 908062, 932732, 474917,
479008, 921875, 941503, 476598, 944491, 916182, 951498, 316675, 483406, 900569, 907487, 921580, 899129, 933209, 927622, 922318, 475059, 485410, 492175

Regulon: 485364 targets
